Pathway: Vitamin B6 metabolism - Dipodomys merriami (Merriam's kangaroo rat)
KEGG pathway dmer00750
Organism: Dipodomys merriami (Merriam's kangaroo rat) (Eukaryotes > Animals > Mammals > Rodents)
Projected from a reference pathway through KEGG orthologs, so not all of it need apply to this organism.
Only part of this genome's gene assignments is listed here.
Class: Metabolism > Metabolism of cofactors and vitamins

Reactions
2-Oxo-3-hydroxy-4-phosphobutanoate <=> O-Phospho-4-hydroxy-L-threonine. O-Phospho-4-hydroxy-L-threonine + 2-Oxoglutarate <=> 2-Oxo-3-hydroxy-4-phosphobutanoate + L-Glutamate (R05085, EC 2.6.1.52). Catalysed by phosphoserine aminotransferase: Psat1 (138837022), 138841490.
Pyridoxine phosphate => Pyridoxal phosphate. Pyridoxine phosphate + Oxygen <=> Hydrogen peroxide + Pyridoxal phosphate (R00278, EC 1.4.3.5). Catalysed by pyridoxamine 5'-phosphate oxidase: Pnpo (138831105).
Pyridoxal => Pyridoxal phosphate. ATP + Pyridoxal <=> ADP + Pyridoxal phosphate (R00174, EC 2.7.1.35). Catalysed by pyridoxine kinase: Pdxk (138832570).
Pyridoxal phosphate => Pyridoxal. Pyridoxal phosphate + H2O <=> Pyridoxal + Orthophosphate (R00173, EC 3.1.3.74). Catalysed by pyridoxal phosphatase: Pdxp (138811916); pyridoxal phosphate phosphatase PHOSPHO2: Phospho2 (138826200).
Pyridoxal => 4-Pyridoxate. Pyridoxal + Oxygen + H2O <=> 4-Pyridoxate + Hydrogen peroxide (R01709, EC 1.2.3.1). Catalysed by aldehyde oxidase: 138809252.
Pyridoxine <=> Pyridoxal. Pyridoxine + Oxygen <=> Pyridoxal + Hydrogen peroxide (R01711, EC 1.4.3.5). Catalysed by pyridoxamine 5'-phosphate oxidase: Pnpo.
Pyridoxine => Pyridoxine phosphate. ATP + Pyridoxine <=> ADP + Pyridoxine phosphate (R01909, EC 2.7.1.35). Catalysed by pyridoxine kinase: Pdxk.
Pyridoxine phosphate => Pyridoxine. Pyridoxine + Orthophosphate <=> Pyridoxine phosphate + H2O (R01911, EC 3.1.3.74). Catalysed by pyridoxal phosphatase: Pdxp; pyridoxal phosphate phosphatase PHOSPHO2: Phospho2.
Pyridoxamine phosphate => Pyridoxal phosphate. Pyridoxamine phosphate + H2O + Oxygen <=> Pyridoxal phosphate + Ammonia + Hydrogen peroxide (R00277, EC 1.4.3.5). Catalysed by pyridoxamine 5'-phosphate oxidase: Pnpo.
Pyridoxamine <=> Pyridoxal. Pyridoxamine + H2O + Oxygen <=> Pyridoxal + Ammonia + Hydrogen peroxide (R01710, EC 1.4.3.5). Catalysed by pyridoxamine 5'-phosphate oxidase: Pnpo.
Pyridoxamine => Pyridoxamine phosphate. ATP + Pyridoxamine <=> ADP + Pyridoxamine phosphate (R02493, EC 2.7.1.35). Catalysed by pyridoxine kinase: Pdxk.
Pyridoxamine phosphate => Pyridoxamine. Pyridoxamine + Orthophosphate <=> Pyridoxamine phosphate + H2O (R02494, EC 3.1.3.74). Catalysed by pyridoxal phosphatase: Pdxp; pyridoxal phosphate phosphatase PHOSPHO2: Phospho2.
